Cell division > cytokinesis > preprophase microtubule organization
Lotus japonicus, MapMan bin assignment (MapMan store resource 543)

Identifier: 13.4.1
Parent bin: Cell division > cytokinesis
Child terms with annotated genes: Cell division > cytokinesis > preprophase microtubule organization > microtubule-associated protein (MOR1) (1); Cell division > cytokinesis > preprophase microtubule organization > TON1-TRM-PP2A (TTP) preprophase band formation complex (13); Cell division > cytokinesis > preprophase microtubule organization > mitosis division plane protein (TAN1) (1); Cell division > cytokinesis > preprophase microtubule organization > regulatory protein (CLASP) of microtubule orientation (2); Cell division > cytokinesis > preprophase microtubule organization > microtubule orientation-stabilizing factor (2); Cell division > cytokinesis > preprophase microtubule organization > microtubule-based motor protein (Kinesin-14) (4)

Cell division > cytokinesis > preprophase microtubule organization > microtubule-associated protein (MOR1) (1):
- lotjagi5g1v0270300

Cell division > cytokinesis > preprophase microtubule organization > TON1-TRM-PP2A (TTP) preprophase band formation complex (13):
- lotjagi1g1v0212800
- lotjagi1g1v0514500
- lotjagi1g1v0743100
- lotjagi2g1v0210500
- lotjagi2g1v0266900
- lotjagi2g1v0278900
- lotjagi2g1v0312400
- lotjagi4g1v0176800
- lotjagi4g1v0345000
- lotjagi4g1v0374500
- lotjagi4g1v0424800
- lotjagi5g1v0341300
- lotjagi5g1v0361500

Cell division > cytokinesis > preprophase microtubule organization > mitosis division plane protein (TAN1) (1):
lotjagi5g1v0220900

Cell division > cytokinesis > preprophase microtubule organization > regulatory protein (CLASP) of microtubule orientation (2):
- lotjagi5g1v0149400
- lotjagi1g1v0700900

Cell division > cytokinesis > preprophase microtubule organization > microtubule orientation-stabilizing factor (2):
lotjagi1g1v0342700, lotjagi1g1v0135600

Cell division > cytokinesis > preprophase microtubule organization > microtubule-based motor protein (Kinesin-14) (4):
lotjagi4g1v0045100, lotjagi6g1v0344800, lotjagi3g1v0234600, lotjagi3g1v0151100
